Polyketide sugar unit biosynthesis - Halocella sp. SP3-1
KEGG pathway hals00523
Organism: Halocella sp. SP3-1 (Prokaryotes > Bacteria > Clostridia > Halocella)
Derived from the reference map by orthology, which does not show that the pathway is active here.
Class: Metabolism > Metabolism of terpenoids and polyketides

[dTDP-L-Rha biosynthesis, Glc-1P => dTDP-L-Rha (module M00793, complete in this genome)]
1. D-Glucose 1-phosphate => dTDP-glucose. dTTP + D-Glucose 1-phosphate <=> Diphosphate + dTDP-glucose (R02328, EC 2.7.7.24). Catalysed by glucose-1-phosphate thymidylyltransferase: D7D81_00765, rfbA (D7D81_02065).
2. dTDP-glucose => dTDP-4-oxo-6-deoxy-D-glucose. dTDP-glucose <=> dTDP-4-oxo-6-deoxy-D-glucose + H2O (R06513, EC 4.2.1.46). Catalysed by dTDP-glucose 4,6-dehydratase: rfbB (D7D81_01545), rfbB (D7D81_02055).
3. dTDP-4-oxo-6-deoxy-D-glucose <=> dTDP-4-dehydro-beta-L-rhamnose (R06514, EC 5.1.3.13). Catalysed by dTDP-4-dehydrorhamnose 3,5-epimerase: D7D81_01550, rfbC (D7D81_02060), rfbC (D7D81_17900).
4. dTDP-4-dehydro-beta-L-rhamnose => dTDP-L-rhamnose. dTDP-L-rhamnose + NADP+ <=> dTDP-4-dehydro-beta-L-rhamnose + NADPH + H+ (R02777, EC 1.1.1.133). Catalysed by dTDP-4-dehydrorhamnose reductase: rfbD (D7D81_02050), rfbD (D7D81_04935).

[Further reactions]
  dTDP-6-deoxy-beta-L-talose <=> dTDP-L-rhamnose (R10279, EC 5.1.3.25). Catalysed by dTDP-L-rhamnose 4-epimerase: D7D81_02100.

[Modules complete in this genome]
  dTDP-L-Rha biosynthesis, Glc-1P => dTDP-L-Rha (M00793)
